Organism: Sphaerotilus mobilis. Proteins placed by automatic annotation (unreviewed entries).

Sub-pathway: pyridoxine 5'-phosphate from D-erythrose 4-phosphate
Step 3 of 5: phosphoserine transaminase (EC 2.6.1.52). Genes: serC (EV685_2570, A0A4Q7LHN3)
  4-(phosphooxy)-L-threonine + 2-oxoglutarate = (R)-3-hydroxy-2-oxo-4-phosphooxybutanoate + L-glutamate [RHEA:16573]
  O-phospho-L-serine + 2-oxoglutarate = 3-phosphooxypyruvate + L-glutamate [RHEA:14329]
Step 5 of 5: pyridoxine 5'-phosphate synthase (EC 2.6.99.2). Genes: pdxJ (EV685_3645, A0A4Q7LCK6)
  3-amino-2-oxopropyl phosphate + 1-deoxy-D-xylulose 5-phosphate = pyridoxine 5'-phosphate + phosphate + 2 H2O + H(+) [RHEA:15265]

Pathway: pyridoxine 5'-phosphate biosynthesis (cofactor biosynthesis) in Sphaerotilus mobilis.
